Protein biosynthesis > ribosome biogenesis > large ribosomal subunit (LSU) > LSU processome > pre-60S ribosomal subunit nuclear export > ATP-dependent export factor (MDN1)
Utricularia gibba, MapMan bin assignment (PLAZA 5.0)

Identifier: 17.1.2.2.2.4
Parent bin: Protein biosynthesis > ribosome biogenesis > large ribosomal subunit (LSU) > LSU processome > pre-60S ribosomal subunit nuclear export

Genes assigned to this bin (1):
- unitig_22.g5235
